Steroid degradation - Staphylococcus nepalensis
KEGG pathway snl00984
Organism: Staphylococcus nepalensis (Prokaryotes > Bacteria > Bacilli > Staphylococcus)
Derived from the reference map by orthology, which does not show that the pathway is active here.
Class: Metabolism > Xenobiotics biodegradation and metabolism

## Reactions
* 3-[(3aS,4S,5R,7aS)-5-Hydroxy-7a-methyl-1-oxooctahydro-1H-inden-4-yl]-3-oxopropanoyl-CoA => Acetyl-CoA + (3aS,4S,5R,7aS)-5-Hydroxy-7a-methyl-1-oxooctahydro-1H-indene-4-carboxyl-CoA. 3-[(3aS,4S,5R,7aS)-5-Hydroxy-7a-methyl-1-oxooctahydro-1H-inden-4-yl]-3-oxopropanoyl-CoA + CoA <=> (3aS,4S,5R,7aS)-5-Hydroxy-7a-methyl-1-oxooctahydro-1H-indene-4-carboxyl-CoA + Acetyl-CoA (R13479, EC 2.3.1.16). Catalysed by acetyl-CoA acyltransferase: BJD96_13670.
* 9-Carboxy-6-methyl-3,7-dioxononanoyl-CoA => Acetyl-CoA + 7-Carboxy-4-methyl-5-oxoheptanoyl-CoA. 9-Carboxy-6-methyl-3,7-dioxononanoyl-CoA + CoA <=> 7-Carboxy-4-methyl-5-oxoheptanoyl-CoA + Acetyl-CoA (R13483, EC 2.3.1.16). Catalysed by acetyl-CoA acyltransferase: BJD96_13670.
* 3,24-Dioxocholest-4-en-26-oyl-CoA => Propanoyl-CoA + 3-Oxochol-4-en-24-oyl-CoA. 3,24-Dioxocholest-4-en-26-oyl-CoA + CoA <=> 3-Oxochol-4-en-24-oyl-CoA + Propanoyl-CoA (R13467, EC 2.3.1.16). Catalysed by acetyl-CoA acyltransferase: BJD96_13670.
* 3,22-Dioxochol-4-en-24-oyl-CoA => Acetyl-CoA + 3-Oxopregnene-20-carboxyl-CoA. 3,22-Dioxochol-4-en-24-oyl-CoA + CoA <=> 3-Oxopregnene-20-carboxyl-CoA + Acetyl-CoA (R13471, EC 2.3.1.16). Catalysed by acetyl-CoA acyltransferase: BJD96_13670.
